A KEGG organism pathway
Organism: Deinococcus puniceus (Prokaryotes > Bacteria > Deinococcota > Deinococcus)
Projected from a reference pathway through KEGG orthologs, so not all of it need apply to this organism.

## Genes
  SU48_09500: single-stranded DNA exonuclease RecJ [K07462; EC 3.1.-.-]
  SU48_02450: single-stranded DNA-binding protein [K03111]
  SU48_05910: DNA recombination protein RecF [K03629]
  SU48_09450: DNA recombination protein RecO [K03584]
  SU48_10215: recombinase RecR [K06187]
  SU48_00895: recombinase RecA [K03553]
  SU48_09850: DNA polymerase I [K02335; EC 2.7.7.7]
  ruvA (SU48_09660): ATP-dependent DNA helicase RuvA [K03550]
  SU48_02545: ATP-dependent DNA helicase RuvB [K03551; EC 5.6.2.4]
  SU48_13390: crossover junction endodeoxyribonuclease RuvC [K01159; EC 3.1.21.10]
  SU48_06275: ATP-dependent DNA helicase RecG [K03655; EC 5.6.2.4]
  SU48_08180: ATP-dependent DNA helicase RecG [K03655; EC 5.6.2.4]
  SU48_10005: exodeoxyribonuclease V [K03581; EC 3.1.11.5]
  SU48_01730: DNA polymerase III subunit alpha [K02337; EC 2.7.7.7]
  SU48_00445: DNA polymerase III subunit beta [K02338; EC 2.7.7.7]
  SU48_13145: DNA polymerase III subunit gamma/tau [K02343; EC 2.7.7.7]
  SU48_06990: DNA polymerase III subunit delta [K02340; EC 2.7.7.7]
  SU48_00415: DNA polymerase III [K02341; EC 2.7.7.7]
  SU48_04150: DNA polymerase III subunit epsilon [K02342; EC 2.7.7.7]
  SU48_02255: exonuclease [K02342; EC 2.7.7.7]
  SU48_11735: primosomal protein N' [K04066; EC 5.6.2.4]

The pathway described above: Homologous recombination - Deinococcus puniceus
KEGG pathway dpu03440
Class: Genetic Information Processing > Replication and repair

Homologous recombination (HR) is essential for the accurate repair of DNA double-strand breaks (DSBs), potentially lethal lesions. HR takes place in the late S-G2 phase of the cell cycle and involves the generation of a single-stranded region of DNA, followed by strand invasion, formation of a Holliday junction, DNA synthesis using the intact strand as a template, branch migration and resolution. It is investigated that RecA/Rad51 family proteins play a central role. The breast cancer susceptibility protein Brca2 and the RecQ helicase BLM (Bloom syndrome mutated) are tumor suppressors that maintain genome integrity, at least in part, through HR.
